Organism: Colletotrichum simmondsii. Proteins placed by automatic annotation (unreviewed entries).

Sub-pathway: L-tryptophan from chorismate
Step 4 of 5: indole-3-glycerol-phosphate synthase (EC 4.1.1.48); phosphoribosylanthranilate isomerase (EC 5.3.1.24); anthranilate synthase (EC 4.1.3.27). Genes: CSIM01_11668 (A0A135TS36)
  1-(2-carboxyphenylamino)-1-deoxy-D-ribulose 5-phosphate + H(+) = (1S,2R)-1-C-(indol-3-yl)glycerol 3-phosphate + CO2 + H2O [RHEA:23476]
  N-(5-phospho-beta-D-ribosyl)anthranilate = 1-(2-carboxyphenylamino)-1-deoxy-D-ribulose 5-phosphate [RHEA:21540]
  chorismate + L-glutamine = anthranilate + pyruvate + L-glutamate + H(+) [RHEA:21732]
Step 5 of 5: tryptophan synthase (EC 4.2.1.20). Genes: CSIM01_05534 (A0A135S1N2)
  (1S,2R)-1-C-(indol-3-yl)glycerol 3-phosphate + L-serine = D-glyceraldehyde 3-phosphate + L-tryptophan + H2O [RHEA:10532]

Not placed at a step:
Other members. Genes: CSIM01_09644 (A0A135TSW1)

Pathway: L-tryptophan biosynthesis (amino-acid biosynthesis) in Colletotrichum simmondsii.
